Organism: Aerococcus agrisoli. Proteins placed by automatic annotation (unreviewed entries).

Sub-pathway: dUMP from dCTP
Step 1 of 1: dCTP deaminase (dUMP-forming) (EC 3.5.4.30). Genes: dcd (EF384_02230, A0A3N4HAG4)
  dCTP + 2 H2O = dUMP + NH4(+) + diphosphate [RHEA:19205]

Pathway: dUMP biosynthesis (pyrimidine metabolism) in Aerococcus agrisoli.
